MapMan bin: Cellular respiration > oxidative phosphorylation > ATP synthase complex > peripheral MF1 subcomplex > subunit alpha
Species: Lupinus albus
Database: MapMan bin assignment (PLAZA 5.0)
Identifier: 2.4.6.2.1
Parent bin: Cellular respiration > oxidative phosphorylation > ATP synthase complex > peripheral MF1 subcomplex

Genes assigned to this bin (1):
- Lalb_Chr00c29g0408021
